A KEGG organism pathway
Organism: Klebsiella quasivariicola (Prokaryotes > Bacteria > Enterobacteria > Klebsiella)
Derived from the reference map by orthology, which does not show that the pathway is active here.
Only part of this genome's gene assignments is listed here.

## Reaction sequence 1
1. 3-Phospho-D-glycerate => 3-Phosphonooxypyruvate. 3-Phospho-D-glycerate + NAD+ <=> 3-Phosphonooxypyruvate + NADH + H+ (R01513, EC 1.1.1.95). Catalysed by D-3-phosphoglycerate dehydrogenase / 2-oxoglutarate reductase: B8P98_22280, B8P98_26935.
2. 3-Phosphonooxypyruvate => O-Phospho-L-serine. O-Phospho-L-serine + 2-Oxoglutarate <=> 3-Phosphonooxypyruvate + L-Glutamate (R04173, EC 2.6.1.52). Catalysed by phosphoserine aminotransferase: B8P98_18585.
3. O-Phospho-L-serine => L-Serine. O-Phospho-L-serine + H2O <=> L-Serine + Orthophosphate (R00582, EC 3.1.3.3). Catalysed by phosphoserine phosphatase: serB (B8P98_23890).

## Reaction sequence 2 (genes listed for only part of it)
1. Formaldehyde => Glycerone. Reaction R01440.
2. Glycerone => Glycerone phosphate. Reaction R01011.
3. Glycerone phosphate <=> D-Fructose 1,6-bisphosphate. D-Fructose 1,6-bisphosphate <=> Glycerone phosphate + D-Glyceraldehyde 3-phosphate (R01068, EC 4.1.2.13). Catalysed by fructose-bisphosphate aldolase, class II: B8P98_04020, fba (B8P98_21820), B8P98_27360; fructose-bisphosphate aldolase, class I: B8P98_09145.
4. D-Fructose 1,6-bisphosphate => D-Fructose 6-phosphate. D-Fructose 1,6-bisphosphate + H2O <=> D-Fructose 6-phosphate + Orthophosphate (R00762, EC 3.1.3.11). Catalysed by fructose-1,6-bisphosphatase II: glpX (B8P98_00570); fructose-1,6-bisphosphatase I: B8P98_24965.

## Further reactions
Glycine => L-Serine. 5,10-Methylenetetrahydrofolate + Glycine + H2O <=> Tetrahydrofolate + L-Serine (R00945, EC 2.1.2.1). Catalysed by glycine hydroxymethyltransferase: B8P98_07035.
D-Glycerate => 2-Phospho-D-glycerate. D-Glycerate + ATP <=> 2-Phospho-D-glycerate + ADP (R08572, EC 2.7.1.165). Catalysed by glycerate 2-kinase: B8P98_16060.
Oxaloacetate => (S)-Malate. (S)-Malate + NAD+ <=> Oxaloacetate + NADH + H+ (R00342, EC 1.1.1.37). Catalysed by malate dehydrogenase: B8P98_02470.
Acetate <=> Acetyl phosphate. ATP + Acetate <=> ADP + Acetyl phosphate (R00315, EC 2.7.2.1). Catalysed by acetate kinase: B8P98_08335.
Acetate <=> Acetyl-CoA. ATP + Acetate + CoA <=> AMP + Diphosphate + Acetyl-CoA (R00235, EC 6.2.1.1). Catalysed by acetyl-CoA synthetase: acs (B8P98_25820).
(2R)-3-Sulfolactate => 3-Sulfopyruvate. (2R)-3-Sulfolactate + NAD+ <=> 3-Sulfopyruvate + NADH + H+ (R07136, EC 1.1.1.37). Catalysed by malate dehydrogenase: B8P98_02470.
D-Fructose 6-phosphate => D-Fructose 1,6-bisphosphate. ATP + D-Fructose 6-phosphate <=> ADP + D-Fructose 1,6-bisphosphate (R00756, EC 2.7.1.11). Catalysed by 6-phosphofructokinase 1: pfkA (B8P98_27210), B8P98_27375; 6-phosphofructokinase 2: B8P98_11485.
L-Serine => 5,10-Methylenetetrahydromethanopterin. L-Serine + 5,6,7,8-Tetrahydromethanopterin <=> 5,10-Methylenetetrahydromethanopterin + Glycine + H2O (R09099, EC 2.1.2.1). Catalysed by glycine hydroxymethyltransferase: B8P98_07035.
2-Phospho-D-glycerate <=> 3-Phospho-D-glycerate (R01518, EC 5.4.2.11). Catalysed by 2,3-bisphosphoglycerate-dependent phosphoglycerate mutase: gpmA (B8P98_19830); 2,3-bisphosphoglycerate-dependent phosphoglycerate mutase: B8P98_23850.
Formate => CO2. Formate + NAD+ <=> H+ + CO2 + NADH (R00519, EC 1.17.1.9). Catalysed by formate dehydrogenase major subunit: B8P98_27395, fdnG (B8P98_27400); formate dehydrogenase iron-sulfur subunit: fdxH (B8P98_27405); formate dehydrogenase subunit gamma: B8P98_27410.
S-(Hydroxymethyl)glutathione => S-Formylglutathione. S-(Hydroxymethyl)glutathione + NAD+ <=> S-Formylglutathione + NADH + H+ (R06983, EC 1.1.1.284). Catalysed by S-(hydroxymethyl)glutathione dehydrogenase / alcohol dehydrogenase: B8P98_12725.
S-Formylglutathione => Formate. S-Formylglutathione + H2O <=> Formate + Glutathione (R00527, EC 3.1.2.12). Catalysed by S-formylglutathione hydrolase: fghA (B8P98_08865).

The pathway described above: Methane metabolism - Klebsiella quasivariicola
KEGG pathway kqv00680
Class: Metabolism > Energy metabolism

## Modules complete in this genome
Serine biosynthesis, glycerate-3P => serine (M00020)
